Pathway: Lipopolysaccharide biosynthesis - Bradyrhizobium barranii subsp. barranii
KEGG pathway bban00540
Organism: Bradyrhizobium barranii subsp. barranii (Prokaryotes > Bacteria > Alphaproteobacteria > Bradyrhizobium)
Derived from the reference map by orthology, which does not show that the pathway is active here.
Class: Metabolism > Glycan biosynthesis and metabolism

## KDO2-lipid A biosynthesis, Raetz pathway, LpxL-LpxM type (module M00060, partly present)
(1) UDP-N-acetyl-alpha-D-glucosamine => UDP-3-O-(3-hydroxytetradecanoyl)-N-acetylglucosamine. (3R)-3-Hydroxytetradecanoyl-[acyl-carrier protein] + UDP-N-acetyl-alpha-D-glucosamine <=> Acyl-carrier protein + UDP-3-O-(3-hydroxytetradecanoyl)-N-acetylglucosamine (R04567, EC 2.3.1.129). Catalysed by UDP-N-acetylglucosamine acyltransferase: lpxA (J4G43_029250).
(2) UDP-3-O-(3-hydroxytetradecanoyl)-N-acetylglucosamine => UDP-3-O-(3-hydroxytetradecanoyl)-D-glucosamine. UDP-3-O-(3-hydroxytetradecanoyl)-N-acetylglucosamine + H2O <=> UDP-3-O-(3-hydroxytetradecanoyl)-D-glucosamine + Acetate (R04587, EC 3.5.1.108). Catalysed by UDP-3-O-[3-hydroxymyristoyl] N-acetylglucosamine deacetylase: lpxC (J4G43_039165).
(3) UDP-3-O-(3-hydroxytetradecanoyl)-D-glucosamine => UDP-2,3-bis(3-hydroxytetradecanoyl)glucosamine. UDP-3-O-(3-hydroxytetradecanoyl)-D-glucosamine + (3R)-3-Hydroxytetradecanoyl-[acyl-carrier protein] <=> UDP-2,3-bis(3-hydroxytetradecanoyl)glucosamine + Acyl-carrier protein (R04550, EC 2.3.1.191). Catalysed by UDP-3-O-[3-hydroxymyristoyl] glucosamine N-acyltransferase: lpxD (J4G43_012260), lpxD (J4G43_029265).
(4) UDP-2,3-bis(3-hydroxytetradecanoyl)glucosamine => Lipid X. UDP-2,3-bis(3-hydroxytetradecanoyl)glucosamine + H2O <=> UMP + Lipid X (R04549, EC 3.6.1.54). Catalysed by UDP-2,3-diacylglucosamine hydrolase: lpxI (J4G43_029245).
(5) UDP-2,3-bis(3-hydroxytetradecanoyl)glucosamine + Lipid X => Lipid A disaccharide. UDP-2,3-bis(3-hydroxytetradecanoyl)glucosamine + Lipid X <=> UDP + Lipid A disaccharide (R04606, EC 2.4.1.182). Catalysed by lipid-A-disaccharide synthase: lpxB (J4G43_029240).
(6) Lipid A disaccharide => 2,3,2'3'-Tetrakis(3-hydroxytetradecanoyl)-D-glucosaminyl-1,6-beta-D-glucosamine 1,4'-bisphosphate. ATP + Lipid A disaccharide <=> ADP + 2,3,2'3'-Tetrakis(3-hydroxytetradecanoyl)-D-glucosaminyl-1,6-beta-D-glucosamine 1,4'-bisphosphate (R04657, EC 2.7.1.130). Catalysed by tetraacyldisaccharide 4'-kinase: lpxK (J4G43_008325).
(7) 2,3,2'3'-Tetrakis(3-hydroxytetradecanoyl)-D-glucosaminyl-1,6-beta-D-glucosamine 1,4'-bisphosphate => 3-Deoxy-D-manno-octulosonyl-lipid IV(A). 2,3,2'3'-Tetrakis(3-hydroxytetradecanoyl)-D-glucosaminyl-1,6-beta-D-glucosamine 1,4'-bisphosphate + CMP-3-deoxy-D-manno-octulosonate <=> 3-Deoxy-D-manno-octulosonyl-lipid IV(A) + CMP (R04658, EC 2.4.99.12). Catalysed by 3-deoxy-D-manno-octulosonic-acid transferase: J4G43_008320.
(8) 3-Deoxy-D-manno-octulosonyl-lipid IV(A) => KDO2-lipid IVA. 3-Deoxy-D-manno-octulosonyl-lipid IV(A) + CMP-3-deoxy-D-manno-octulosonate <=> KDO2-lipid IVA + CMP (R05074, EC 2.4.99.13). Catalysed by 3-deoxy-D-manno-octulosonic-acid transferase: J4G43_008320.
(9) KDO2-lipid IVA => Lauroyl-KDO2-lipid IV(A). Dodecanoyl-[acyl-carrier protein] + KDO2-lipid IVA <=> Lauroyl-KDO2-lipid IV(A) + Acyl-carrier protein (R05146, EC 2.3.1.241). Catalysed by Kdo2-lipid IVA lauroyltransferase/acyltransferase: J4G43_020990, J4G43_037890.
(10) Lauroyl-KDO2-lipid IV(A) => KDO2-lipid A. Reaction R05075. No gene is listed for this step.

## Further reactions
* KDO2-lipid A => (S)-2-Hydroxymyristate-modified lipid A. KDO2-lipid A + 2-Oxoglutarate + Oxygen <=> (S)-2-Hydroxymyristate-modified lipid A + Succinate + CO2 (R12210, EC 1.14.11.-). Catalysed by beta-hydroxylase: J4G43_035545.
* Octadecanoyl-[acyl-carrier protein] + H. pylori KDO2-lipid IVA <=> Stearoyl-KDO2-lipid IVA + Acyl-carrier protein (R12193, EC 2.3.1.-). Catalysed by Kdo2-lipid IVA lauroyltransferase/acyltransferase: J4G43_020990, J4G43_037890.
* 3-Deoxy-D-manno-octulosonyl-lipid IV(A) + CMP-3-deoxy-D-manno-octulosonate <=> Di[3-deoxy-D-manno-octulosonyl]-lipid IV(A) + CMP (R06285, EC 2.4.99.13). Catalysed by 3-deoxy-D-manno-octulosonic-acid transferase: J4G43_008320.

## Other genes on the map
* waaF (J4G43_035490): lipopolysaccharide heptosyltransferase II [K02843; EC 2.4.99.24]
